EMBL GEMs Nautella italica CECT 7645: Alanine and Aspartate Metabolism
Organism: Nautella italica CECT 7645
4 reactions and 8 genes.
The model file names no subsystems; reactions are grouped by the subsystem or pathway that their identifiers have in BiGG, VMH, KEGG or MetaCyc, so a group may be only a fragment of its pathway.

1. Alanine racemase, EC 5.1.1.1
   L-Alanine <=> D-Alanine  (cytosol)
   Genes: WP_050686213.1

2. L-alanine transaminase, EC 2.6.1.2
   2-Oxoglutarate + L-Alanine <=> L-Glutamate + Pyruvate  (cytosol)
   Genes: WP_050686028.1

3. Aspartate transaminase, EC 2.6.1.1
   2-Oxoglutarate + L-Aspartate <=> L-Glutamate + Oxaloacetate  (cytosol)
   Genes: WP_008559641.1 or WP_008561422.1 or WP_008562206.1 or WP_008563223.1 or WP_037303179.1 or WP_050686028.1

4. L-aspartate oxidase, EC 1.4.3.2
   L-Aspartate + H2O + O2 => Hydrogen peroxide + Ammonium + Oxaloacetate  (cytosol)
   Genes: WP_008561113.1